A KEGG organism pathway
Organism: Cytobacillus solani (Prokaryotes > Bacteria > Bacilli > Cytobacillus)
Derived from the reference map by orthology, which does not show that the pathway is active here.
Only part of this genome's gene assignments is listed here.

Genes:
  secA (LIS82_24175): preprotein translocase subunit SecA [K03070; EC 7.4.2.8]
  secA2 (LIS82_24435): accessory Sec system translocase SecA2 [K03070; EC 7.4.2.8]
  secE (LIS82_00625): preprotein translocase subunit SecE [K03073]
  secG (LIS82_23800): preprotein translocase subunit SecG [K03075]
  secY (LIS82_00800): preprotein translocase subunit SecY [K03076]
  ffh (LIS82_11105): signal recognition particle protein [K03106; EC 3.6.5.4]
  ftsY (LIS82_11095): fused signal recognition particle receptor [K03110]
  tatA (LIS82_14980): twin-arginine translocase TatA/TatE family subunit [K03116]
  tatC (LIS82_17540): sec-independent protein translocase protein TatC [K03118]
  yajC (LIS82_20110): preprotein translocase subunit YajC [K03210]
  yidC (LIS82_14350): YidC/Oxa1 family membrane protein insertase [K03217]
  spoIIIJ (LIS82_26635): YidC/Oxa1 family membrane protein insertase [K03217]
  secDF (LIS82_20085): SecD/SecF fusion protein [K12257]

This pathway is Bacterial secretion system - Cytobacillus solani.
KEGG pathway csoa03070
Class: Environmental Information Processing > Membrane transport

Gram-negative bacteria secrete a wide range of proteins whose functions include biogenesis of organelles, such as pilli and flagella, nutrient acquisition, virulence, and efflux of drugs and other toxins. Six distinct secretion systems have been shown to mediate protein export through the inner and outer membranes of Gram-negative bacteria. These pathways are highly conserved throughout the Gram-negative bacterial species. In Gram-positive bacteria, secreted proteins are commonly translocated across the single membrane by the Sec pathway or the two-arginine (Tat) pathway.
